3-deoxy-D-manno-octulosonate biosynthesis in Bartonella rochalimae ATCC BAA-1498

Class: Carbohydrate biosynthesis. Proteins placed by automatic annotation (unreviewed entries).

Sub-pathway: 3-deoxy-D-manno-octulosonate from D-ribulose 5-phosphate
Step 2 of 3: 3-deoxy-8-phosphooctulonate synthase (EC 2.5.1.55). Genes: kdsA (O99_01244, E6YLB9)
  D-arabinose 5-phosphate + phosphoenolpyruvate + H2O = 3-deoxy-alpha-D-manno-2-octulosonate-8-phosphate + phosphate [RHEA:14053]
